Organism: Desulfoscipio gibsoniae DSM 7213, genome GCF_000233715.2 (Clostridia); 3 of 33 orthologous groups of one pathway present.

- Rpl7Ae, Ribosomal protein L7Ae (RNA K-turn-binding protein) (COG1358): DESGI_RS01725 (WP_006522877.1, 83 aa), DESGI_RS08755 (WP_006522471.1, 108 aa)
- RPL14A, Ribosomal protein L14E/L6E/L27E (COG2163): DESGI_RS01865 (WP_006522849.1, 96 aa)
- RPL42A, Ribosomal protein L44E (COG1631): DESGI_RS23280 (WP_006520229.1, 318 aa)
Not found in this genome: RPP1A (COG2058), RPL13 (COG4352), RPL15A (COG1632), RPL18A (COG1727), RPL19A (COG2147), RPL20A (COG2157), RPL21A (COG2139), RPL24A (COG2075), RPL30E (COG1911), RPL31A (COG2097), Rpl32e (COG1717), RPL34A (COG2174), Rpl35A (COG2451), RPL43A (COG1997), RPL37A (COG2126), RPL39 (COG2167), RPL40A (COG1552), RPS3A (COG1890), RPS4A (COG1471), RPS6A (COG2125), RPS8A (COG2007), RPS17A (COG1383), RPS19A (COG2238), RPS24A (COG2004), RPS25 (COG4901), RPS26B (COG4830), RPS27ae (COG1998), RPS27A (COG2051), RPS28A (COG2053), RPS30 (COG4919)

Pathway or system: Archaeal ribosomal proteins.
